1-deoxy-D-xylulose 5-phosphate biosynthesis in Luteibacter rhizovicinus

Class: Metabolic intermediate biosynthesis. Proteins placed by automatic annotation (unreviewed entries).

Sub-pathway: 1-deoxy-D-xylulose 5-phosphate from D-glyceraldehyde 3-phosphate and pyruvate
Step 1 of 1: 1-deoxy-D-xylulose-5-phosphate synthase (EC 2.2.1.7). Genes: dxs (EC912_104163, A0A4R3YMV4)
  D-glyceraldehyde 3-phosphate + pyruvate + H(+) = 1-deoxy-D-xylulose 5-phosphate + CO2 [RHEA:12605]
